Cell cycle organisation > mitosis and meiosis > meiotic recombination > meiotic double strand break processing > ssDNA endonuclease (COM1/SAE2)
Eucalyptus grandis, MapMan bin assignment (PLAZA 5.0)

Identifier: 13.3.5.3.3
Parent bin: Cell cycle organisation > mitosis and meiosis > meiotic recombination > meiotic double strand break processing

Genes assigned to this bin (1):
- LOC104423592 (protein gamma response 1)
